Metabolism and regulation (part 1 of 2)

Organism: Pinus taeda
Source: Plant Reactome R-PTA-2744345; GO: metabolic process (GO:0008152)

Inferred computationally, by protein orthology, from the curated rice pathway; names of forms and residue numbers follow that pathway's proteins.

Child pathways:
- Generation of precursor metabolites and energy
- Amino acid metabolism
- Amine and polyamine biosynthesis
- Carbohydrate metabolism
- Cofactor biosyntheses
- Detoxification
- Hormone signaling, transport, and metabolism
- Secondary metabolism
- Fatty acid and lipid metabolism
- Inorganic nutrients metabolism
- Nucleotide metabolism
- Photorespiration

Genes (sub-pathways included) (2015): PITA_000000089-RA, PITA_000000098-RA, PITA_000000111-RA, PITA_000000113-RA, PITA_000000114-RA, PITA_000000129-RA, PITA_000000227-RA, PITA_000000270-RA, PITA_000000277-RA, PITA_000000311-RA, PITA_000000323-RA, PITA_000000378-RA, PITA_000000379-RA, PITA_000000385-RA, PITA_000000451-RA, PITA_000000510-RA, PITA_000000522-RA, PITA_000000584-RA, PITA_000000595-RA, PITA_000000599-RA, PITA_000000601-RA, PITA_000000608-RA, PITA_000000612-RA, PITA_000000642-RA, PITA_000000734-RA, PITA_000000834-RA, PITA_000000851-RA, PITA_000000886-RA, PITA_000000899-RA, PITA_000000975-RA, PITA_000001033-RA, PITA_000001039-RA, PITA_000001065-RA, PITA_000001119-RA, PITA_000001122-RA, PITA_000001123-RA, PITA_000001124-RA, PITA_000001125-RA, PITA_000001147-RA, PITA_000001216-RA, PITA_000001383-RA, PITA_000001519-RA, PITA_000001575-RA, PITA_000001582-RA, PITA_000001584-RA, PITA_000001634-RA, PITA_000001645-RA, PITA_000001674-RA, PITA_000001712-RA, PITA_000001713-RA, PITA_000001789-RA, PITA_000001898-RA, PITA_000001952-RA, PITA_000002065-RA, PITA_000002172-RA, PITA_000002173-RA, PITA_000002193-RA, PITA_000002293-RA, PITA_000002321-RA, PITA_000002338-RA, PITA_000002354-RA, PITA_000002540-RA, PITA_000002579-RA, PITA_000002634-RA, PITA_000002652-RA, PITA_000002658-RA, PITA_000002681-RA, PITA_000002703-RA, PITA_000002709-RA, PITA_000002717-RA, PITA_000002741-RA, PITA_000002750-RA, PITA_000002798-RA, PITA_000002810-RA, PITA_000002823-RA, PITA_000002833-RA, PITA_000002834-RA, PITA_000002840-RA, PITA_000002843-RA, PITA_000002844-RA, PITA_000002845-RA, PITA_000002866-RA, PITA_000002873-RA, PITA_000002875-RA, PITA_000002876-RA, PITA_000002885-RA, PITA_000002968-RA, PITA_000003033-RA, PITA_000003034-RA, PITA_000003063-RA, PITA_000003113-RA, PITA_000003179-RA, PITA_000003182-RA, PITA_000003222-RA, PITA_000003273-RA, PITA_000003292-RA, PITA_000003298-RA, PITA_000003299-RA, PITA_000003339-RA, PITA_000003342-RA, PITA_000003343-RA, PITA_000003350-RA, PITA_000003351-RA, PITA_000003479-RA, PITA_000003490-RA, PITA_000003491-RA, PITA_000003501-RA, PITA_000003641-RA, PITA_000003645-RA, PITA_000003649-RA, PITA_000003730-RA, PITA_000003759-RA, PITA_000003763-RA, PITA_000003782-RA, PITA_000003787-RA, PITA_000003835-RA, PITA_000003837-RA, PITA_000003863-RA, PITA_000003882-RA, PITA_000003968-RA, PITA_000003971-RA, PITA_000003995-RA, PITA_000003997-RA, PITA_000004076-RA, PITA_000004088-RA, PITA_000004136-RA, PITA_000004156-RA, PITA_000004174-RA, PITA_000004182-RA, PITA_000004183-RA, PITA_000004184-RA, PITA_000004191-RA, PITA_000004192-RA, PITA_000004246-RA, PITA_000004247-RA, PITA_000004267-RA, PITA_000004270-RA, PITA_000004308-RA, PITA_000004391-RA, PITA_000004412-RA, PITA_000004418-RA, PITA_000004562-RA, PITA_000004638-RA, PITA_000004686-RA, PITA_000004696-RA, PITA_000004697-RA, PITA_000004708-RA, PITA_000004728-RA, PITA_000004730-RA, PITA_000004755-RA, PITA_000004761-RA, PITA_000004784-RA, PITA_000004785-RA, PITA_000004786-RA, PITA_000004820-RA, PITA_000004853-RA, PITA_000004869-RA, PITA_000004872-RA, PITA_000004875-RA, PITA_000004879-RA, PITA_000004890-RA, PITA_000004958-RA, PITA_000004976-RA, PITA_000004984-RA, PITA_000004985-RA, PITA_000004986-RA, PITA_000005002-RA, PITA_000005157-RA, PITA_000005200-RA, PITA_000005269-RA, PITA_000005314-RA, PITA_000005335-RA, PITA_000005351-RA, PITA_000005367-RA, PITA_000005402-RA, PITA_000005498-RA, PITA_000005499-RA, PITA_000005513-RA, PITA_000005517-RA, PITA_000005554-RA, PITA_000005612-RA, PITA_000005625-RA, PITA_000005637-RA, PITA_000005663-RA, PITA_000005708-RA, PITA_000005729-RA, PITA_000005761-RA, PITA_000005767-RA, PITA_000005773-RA, PITA_000005776-RA, PITA_000005778-RA, PITA_000005779-RA, PITA_000005887-RA, PITA_000005894-RA, PITA_000005896-RA, PITA_000005919-RA, PITA_000005995-RA, PITA_000006000-RA, PITA_000006004-RA, PITA_000006071-RA, PITA_000006106-RA, PITA_000006232-RA, PITA_000006287-RA, PITA_000006288-RA, PITA_000006289-RA, PITA_000006367-RA, PITA_000006541-RA, PITA_000006695-RA, PITA_000006770-RA, PITA_000006776-RA, PITA_000006851-RA, PITA_000006858-RA, PITA_000006889-RA, PITA_000006891-RA, PITA_000006928-RA, PITA_000006992-RA, PITA_000007079-RA, PITA_000007413-RA, PITA_000007417-RA, PITA_000007419-RA, PITA_000007420-RA, PITA_000007469-RA, PITA_000007521-RA, PITA_000007611-RA, PITA_000007828-RA, PITA_000007830-RA, PITA_000007885-RA, PITA_000007916-RA, PITA_000007989-RA, PITA_000007990-RA, PITA_000008048-RA, PITA_000008056-RA, PITA_000008070-RA, PITA_000008100-RA, PITA_000008129-RA, PITA_000008167-RA, PITA_000008168-RA, PITA_000008169-RA, PITA_000008170-RA, PITA_000008172-RA, PITA_000008212-RA, PITA_000008340-RA, PITA_000008345-RA, PITA_000008358-RA, PITA_000008392-RA, PITA_000008414-RA, PITA_000008416-RA, PITA_000008418-RA, PITA_000008428-RA, PITA_000008448-RA, PITA_000008461-RA, PITA_000008521-RA, PITA_000008544-RA, PITA_000008551-RA, PITA_000008617-RA, PITA_000008622-RA, PITA_000008655-RA, PITA_000008676-RA, PITA_000008677-RA, PITA_000008681-RA, PITA_000008720-RA, PITA_000008724-RA, PITA_000008725-RA, PITA_000008836-RA, PITA_000008838-RA, PITA_000008839-RA, PITA_000008882-RA, PITA_000008884-RA, PITA_000008896-RA, PITA_000008901-RA, PITA_000008974-RA, PITA_000008975-RA, PITA_000009025-RA, PITA_000009028-RA, PITA_000009067-RA, PITA_000009068-RA, PITA_000009075-RA, PITA_000009128-RA, PITA_000009129-RA, PITA_000009195-RA, PITA_000009432-RA, PITA_000009596-RA, PITA_000009657-RA, PITA_000009670-RA, PITA_000009675-RA, PITA_000009678-RA, PITA_000009679-RA, PITA_000009787-RA, PITA_000009808-RA, PITA_000009817-RA, PITA_000009823-RA, PITA_000009902-RA, PITA_000009967-RA, PITA_000009968-RA, PITA_000009969-RA, PITA_000009970-RA, PITA_000009971-RA, PITA_000010047-RA, PITA_000010048-RA, PITA_000010101-RA, PITA_000010121-RA, PITA_000010135-RA, PITA_000010136-RA, PITA_000010166-RA, PITA_000010229-RA, PITA_000010259-RA, PITA_000010262-RA, PITA_000010264-RA, PITA_000010329-RA, PITA_000010352-RA, PITA_000010409-RA, PITA_000010423-RA, PITA_000010486-RA, PITA_000010552-RA, PITA_000010567-RA, PITA_000010668-RA, PITA_000010742-RA, PITA_000010839-RA, PITA_000010902-RA, PITA_000011227-RA, PITA_000011245-RA, PITA_000011270-RA, PITA_000011273-RA, PITA_000011286-RA, PITA_000011287-RA, PITA_000011290-RA, PITA_000011298-RA, PITA_000011343-RA, PITA_000011419-RA, PITA_000011436-RA, PITA_000011442-RA, PITA_000011464-RA, PITA_000011465-RA, PITA_000011467-RA, PITA_000011482-RA, PITA_000011491-RA, PITA_000011500-RA, PITA_000011643-RA, PITA_000011684-RA, PITA_000011883-RA, PITA_000011908-RA, PITA_000011909-RA, PITA_000011965-RA, PITA_000011975-RA, PITA_000011978-RA, PITA_000011980-RA, PITA_000011981-RA, PITA_000012010-RA, PITA_000012090-RA, PITA_000012092-RA, PITA_000012132-RA, PITA_000012139-RA, PITA_000012248-RA, PITA_000012287-RA, PITA_000012344-RA, PITA_000012452-RA, PITA_000012561-RA, PITA_000012747-RA, PITA_000012766-RA, PITA_000012772-RA, PITA_000012808-RA, PITA_000012856-RA, PITA_000012869-RA, PITA_000012870-RA, PITA_000012874-RA, PITA_000012975-RA, PITA_000012981-RA, PITA_000012982-RA, PITA_000012983-RA, PITA_000013002-RA, PITA_000013013-RA, PITA_000013014-RA, PITA_000013063-RA, PITA_000013086-RA, PITA_000013100-RA, PITA_000013117-RA, PITA_000013137-RA, PITA_000013175-RA, PITA_000013181-RA, PITA_000013182-RA, PITA_000013201-RA, PITA_000013254-RA, PITA_000013265-RA, PITA_000013281-RA, PITA_000013282-RA, PITA_000013308-RA, PITA_000013330-RA, PITA_000013339-RA, PITA_000013382-RA, PITA_000013420-RA, PITA_000013525-RA, PITA_000013693-RA, PITA_000013695-RA, PITA_000013697-RA, PITA_000013698-RA, PITA_000013699-RA, PITA_000013703-RA, PITA_000013718-RA, PITA_000013737-RA, PITA_000013763-RA, PITA_000013764-RA, PITA_000013765-RA, PITA_000013780-RA, PITA_000013792-RA, PITA_000013849-RA, PITA_000013893-RA, PITA_000013936-RA, PITA_000013953-RA, PITA_000014062-RA, PITA_000014115-RA, PITA_000014131-RA, PITA_000014147-RA, PITA_000014168-RA, PITA_000014181-RA, PITA_000014204-RA, PITA_000014206-RA, PITA_000014207-RA, PITA_000014209-RA, PITA_000014317-RA, PITA_000014355-RA, PITA_000014580-RA, PITA_000014589-RA, PITA_000014608-RA, PITA_000014609-RA, PITA_000014634-RA, PITA_000014642-RA, PITA_000014675-RA, PITA_000014777-RA, PITA_000014798-RA, PITA_000014827-RA, PITA_000014872-RA, PITA_000014890-RA, PITA_000014970-RA, PITA_000015023-RA, PITA_000015093-RA, PITA_000015143-RA, PITA_000015150-RA, PITA_000015247-RA, PITA_000015395-RA, PITA_000015397-RA, PITA_000015427-RA, PITA_000015443-RA, PITA_000015538-RA, PITA_000015540-RA, PITA_000015546-RA, PITA_000015565-RA, PITA_000015659-RA, PITA_000015672-RA, PITA_000015719-RA, PITA_000015762-RA, PITA_000015763-RA, PITA_000015764-RA, PITA_000015765-RA, PITA_000015776-RA, PITA_000015864-RA, PITA_000015881-RA, PITA_000015886-RA, PITA_000015971-RA, PITA_000015972-RA, PITA_000015991-RA, PITA_000016006-RA, PITA_000016008-RA, PITA_000016016-RA, PITA_000016140-RA, PITA_000016235-RA, PITA_000016257-RA, PITA_000016262-RA, PITA_000016294-RA, PITA_000016351-RA, PITA_000016386-RA, PITA_000016421-RA, PITA_000016422-RA, PITA_000016462-RA, PITA_000016469-RA, PITA_000016474-RA, PITA_000016479-RA, PITA_000016480-RA, PITA_000016484-RA, PITA_000016618-RA, PITA_000016663-RA, PITA_000016664-RA, PITA_000016695-RA, PITA_000016700-RA, PITA_000016722-RA, PITA_000016723-RA, PITA_000016726-RA, PITA_000016727-RA, PITA_000016733-RA, PITA_000016753-RA, PITA_000016761-RA, PITA_000016850-RA, PITA_000016872-RA, PITA_000016946-RA, PITA_000016965-RA, PITA_000016970-RA, PITA_000016972-RA, PITA_000017002-RA, PITA_000017029-RA, PITA_000017032-RA, PITA_000017039-RA, PITA_000017044-RA, PITA_000017050-RA, PITA_000017182-RA, PITA_000017254-RA, PITA_000017362-RA, PITA_000017363-RA, PITA_000017370-RA, PITA_000017387-RA, PITA_000017477-RA, PITA_000017482-RA, PITA_000017483-RA, PITA_000017505-RA, PITA_000017594-RA, PITA_000017595-RA, PITA_000017628-RA, PITA_000017671-RA, PITA_000017681-RA, PITA_000017701-RA, PITA_000017720-RA, PITA_000017722-RA, PITA_000017731-RA, PITA_000017767-RA, PITA_000017804-RA, PITA_000017812-RA, PITA_000017955-RA, PITA_000017973-RA, PITA_000018002-RA, PITA_000018011-RA, PITA_000018069-RA, PITA_000018189-RA, PITA_000018194-RA, PITA_000018210-RA, PITA_000018271-RA, PITA_000018331-RA, PITA_000018375-RA, PITA_000018376-RA, PITA_000018378-RA, PITA_000018379-RA, PITA_000018409-RA, PITA_000018423-RA, PITA_000018427-RA, PITA_000018428-RA, PITA_000018441-RA, PITA_000018462-RA, PITA_000018482-RA, PITA_000018560-RA, PITA_000018590-RA, PITA_000018711-RA, PITA_000018770-RA, PITA_000018771-RA, PITA_000018772-RA, PITA_000018818-RA, PITA_000018852-RA, PITA_000018884-RA, PITA_000018931-RA, PITA_000018940-RA, PITA_000018981-RA, PITA_000019014-RA, PITA_000019021-RA, PITA_000019030-RA, PITA_000019110-RA, PITA_000019195-RA, PITA_000019196-RA, PITA_000019274-RA, PITA_000019339-RA, PITA_000019470-RA, PITA_000019511-RA, PITA_000019549-RA, PITA_000019574-RA, PITA_000019638-RA, PITA_000019683-RA, PITA_000019684-RA, PITA_000019693-RA, PITA_000019712-RA, PITA_000019732-RA, PITA_000019733-RA, PITA_000019789-RA, PITA_000019790-RA, PITA_000019878-RA, PITA_000019887-RA, PITA_000019889-RA, PITA_000019953-RA, PITA_000019954-RA, PITA_000020024-RA, PITA_000020142-RA, PITA_000020144-RA, PITA_000020145-RA, PITA_000020146-RA, PITA_000020200-RA, PITA_000020311-RA, PITA_000020312-RA, PITA_000020329-RA, PITA_000020374-RA, PITA_000020381-RA, PITA_000020382-RA, PITA_000020386-RA, PITA_000020390-RA, PITA_000020415-RA, PITA_000020417-RA, PITA_000020421-RA, PITA_000020461-RA, PITA_000020536-RA, PITA_000020636-RA, PITA_000020650-RA, PITA_000020741-RA, PITA_000020844-RA, PITA_000020846-RA, PITA_000020917-RA, PITA_000020919-RA, PITA_000020920-RA, PITA_000020962-RA, PITA_000020966-RA, PITA_000020967-RA, PITA_000020968-RA, PITA_000020992-RA, PITA_000021000-RA, PITA_000021017-RA, PITA_000021033-RA, PITA_000021128-RA, PITA_000021147-RA, PITA_000021271-RA, PITA_000021292-RA, PITA_000021417-RA, PITA_000021420-RA, PITA_000021424-RA, PITA_000021460-RA, PITA_000021474-RA, PITA_000021531-RA, PITA_000021569-RA, PITA_000021760-RA, PITA_000021785-RA, PITA_000021788-RA, PITA_000021840-RA, PITA_000021859-RA, PITA_000021892-RA, PITA_000021926-RA, PITA_000021973-RA, PITA_000021992-RA, PITA_000022020-RA, PITA_000022032-RA, PITA_000022060-RA, PITA_000022109-RA, PITA_000022166-RA, PITA_000022167-RA, PITA_000022177-RA, PITA_000022181-RA, PITA_000022231-RA, PITA_000022232-RA, PITA_000022236-RA, PITA_000022352-RA, PITA_000022353-RA, PITA_000022355-RA, PITA_000022356-RA, PITA_000022455-RA, PITA_000022456-RA, PITA_000022471-RA, PITA_000022473-RA, PITA_000022502-RA, PITA_000022525-RA, PITA_000022626-RA, PITA_000022632-RA, PITA_000022751-RA, PITA_000022775-RA, PITA_000022845-RA, PITA_000022918-RA, PITA_000022924-RA, PITA_000022940-RA, PITA_000022964-RA, PITA_000022967-RA, PITA_000023087-RA, PITA_000023105-RA, PITA_000023110-RA, PITA_000023193-RA, PITA_000023271-RA, PITA_000023272-RA, PITA_000023290-RA, PITA_000023298-RA, PITA_000023314-RA, PITA_000023444-RA, PITA_000023533-RA, PITA_000023538-RA, PITA_000023598-RA, PITA_000023660-RA, PITA_000023674-RA, PITA_000023688-RA, PITA_000023806-RA, PITA_000023808-RA, PITA_000023877-RA, PITA_000023912-RA, PITA_000023972-RA, PITA_000024089-RA, PITA_000024090-RA, PITA_000024091-RA, PITA_000024281-RA, PITA_000024316-RA, PITA_000024543-RA, PITA_000024587-RA, PITA_000024589-RA, PITA_000024591-RA, PITA_000024726-RA, PITA_000024784-RA, PITA_000024834-RA, PITA_000024873-RA, PITA_000024886-RA, PITA_000024908-RA, PITA_000024916-RA, PITA_000024997-RA, PITA_000025005-RA, PITA_000025019-RA, PITA_000025024-RA, PITA_000025142-RA, PITA_000025180-RA, PITA_000025212-RA, PITA_000025222-RA, PITA_000025276-RA, PITA_000025515-RA, PITA_000025516-RA, PITA_000025520-RA, PITA_000025521-RA, PITA_000025563-RA, PITA_000025603-RA, PITA_000025614-RA, PITA_000025670-RA, PITA_000025722-RA, PITA_000025726-RA, PITA_000025817-RA, PITA_000025865-RA, PITA_000025916-RA, PITA_000025939-RA, PITA_000026111-RA, PITA_000026170-RA, PITA_000026172-RA, PITA_000026332-RA, PITA_000026360-RA, PITA_000026379-RA, PITA_000026419-RA, PITA_000026495-RA, PITA_000026517-RA, PITA_000026519-RA, PITA_000026524-RA, PITA_000026622-RA, PITA_000026658-RA, PITA_000026693-RA, PITA_000026776-RA, PITA_000026798-RA, PITA_000026952-RA, PITA_000027079-RA, PITA_000027081-RA, PITA_000027426-RA, PITA_000027476-RA, PITA_000027555-RA, PITA_000027613-RA, PITA_000027819-RA, PITA_000027846-RA, PITA_000027912-RA, PITA_000027938-RA, PITA_000027939-RA, PITA_000027941-RA, PITA_000027943-RA, PITA_000027948-RA, PITA_000027950-RA, PITA_000027966-RA, PITA_000027983-RA, PITA_000027985-RA, PITA_000027986-RA, PITA_000028013-RA, PITA_000028065-RA, PITA_000028183-RA, PITA_000028184-RA, PITA_000028190-RA, PITA_000028237-RA, PITA_000028249-RA, PITA_000028304-RA, PITA_000028305-RA, PITA_000028383-RA, PITA_000028384-RA, PITA_000028423-RA, PITA_000028633-RA, PITA_000028706-RA, PITA_000028722-RA, PITA_000028737-RA, PITA_000028889-RA, PITA_000028922-RA, PITA_000028923-RA, PITA_000028958-RA, PITA_000029040-RA, PITA_000029080-RA, PITA_000029134-RA, PITA_000029231-RA, PITA_000029245-RA, PITA_000029306-RA, PITA_000029414-RA, PITA_000029525-RA, PITA_000029527-RA, PITA_000029529-RA, PITA_000029572-RA, PITA_000029578-RA, PITA_000029604-RA, PITA_000029605-RA, PITA_000029614-RA, PITA_000029684-RA, PITA_000029730-RA, PITA_000029758-RA, PITA_000029781-RA, PITA_000029785-RA, PITA_000029881-RA, PITA_000029918-RA, PITA_000029983-RA, PITA_000030011-RA, PITA_000030210-RA, PITA_000030258-RA, PITA_000030297-RA, PITA_000030354-RA, PITA_000030469-RA, PITA_000030703-RA, PITA_000030719-RA, PITA_000030737-RA, PITA_000030754-RA, PITA_000030769-RA, PITA_000030870-RA, PITA_000030871-RA, PITA_000030991-RA, PITA_000031188-RA, PITA_000031226-RA, PITA_000031406-RA, PITA_000031407-RA, PITA_000031415-RA, PITA_000031476-RA, PITA_000031487-RA, PITA_000031521-RA, PITA_000031545-RA, PITA_000031594-RA, PITA_000031671-RA, PITA_000031832-RA, PITA_000031833-RA, PITA_000031992-RA, PITA_000032021-RA, PITA_000032111-RA, PITA_000032119-RA, PITA_000032176-RA, PITA_000032261-RA, PITA_000032268-RA, PITA_000032388-RA, PITA_000032417-RA, PITA_000032491-RA, PITA_000032550-RA, PITA_000032579-RA, PITA_000032619-RA, PITA_000032652-RA, PITA_000032656-RA, PITA_000032720-RA, PITA_000032761-RA, PITA_000032780-RA, PITA_000032916-RA, PITA_000032917-RA, PITA_000032930-RA, PITA_000032956-RA, PITA_000032967-RA, PITA_000033007-RA, PITA_000033015-RA, PITA_000033140-RA, PITA_000033214-RA, PITA_000033228-RA, PITA_000033229-RA, PITA_000033244-RA, PITA_000033319-RA, PITA_000033331-RA, PITA_000033332-RA, PITA_000033455-RA, PITA_000033498-RA, PITA_000033561-RA, PITA_000033586-RA, PITA_000033627-RA, PITA_000033895-RA, PITA_000033896-RA, PITA_000034123-RA, PITA_000034163-RA, PITA_000034245-RA, PITA_000034296-RA, PITA_000034362-RA, PITA_000034448-RA, PITA_000034459-RA, PITA_000034497-RA, PITA_000034499-RA, PITA_000034541-RA, PITA_000034589-RA, PITA_000034622-RA, PITA_000034703-RA, PITA_000034746-RA, PITA_000034815-RA, PITA_000034865-RA, PITA_000034896-RA, PITA_000034923-RA, PITA_000034953-RA, PITA_000034986-RA, PITA_000035161-RA, PITA_000035227-RA, PITA_000035276-RA, PITA_000035286-RA, PITA_000035329-RA, PITA_000035359-RA, PITA_000035452-RA, PITA_000035453-RA, PITA_000035474-RA, PITA_000035564-RA, PITA_000035585-RA, PITA_000035658-RA, PITA_000035667-RA, PITA_000035695-RA, PITA_000035748-RA, PITA_000035917-RA, PITA_000035931-RA, PITA_000035978-RA, PITA_000036137-RA, PITA_000036151-RA, PITA_000036167-RA, PITA_000036174-RA, PITA_000036409-RA, PITA_000036410-RA, PITA_000036419-RA, PITA_000036464-RA, PITA_000036529-RA, PITA_000036540-RA, PITA_000036608-RA, PITA_000036609-RA, PITA_000036758-RA, PITA_000036766-RA, PITA_000036772-RA, PITA_000036878-RA, PITA_000036892-RA, PITA_000036913-RA, PITA_000036937-RA, PITA_000036949-RA, PITA_000036953-RA, PITA_000036965-RA, PITA_000037017-RA, PITA_000037048-RA, PITA_000037049-RA, PITA_000037050-RA, PITA_000037051-RA, PITA_000037097-RA, PITA_000037147-RA, PITA_000037248-RA, PITA_000037288-RA, PITA_000037289-RA, PITA_000037345-RA, PITA_000037346-RA, PITA_000037380-RA, PITA_000037454-RA, PITA_000037478-RA, PITA_000037508-RA, PITA_000037641-RA, PITA_000037720-RA, PITA_000037743-RA, PITA_000037776-RA, PITA_000037777-RA, PITA_000037828-RA, PITA_000037830-RA, PITA_000037831-RA, PITA_000037996-RA, PITA_000038076-RA, PITA_000038138-RA, PITA_000038148-RA, PITA_000038215-RA, PITA_000038221-RA, PITA_000038323-RA, PITA_000038326-RA, PITA_000038393-RA, PITA_000038394-RA, PITA_000038395-RA, PITA_000038470-RA, PITA_000038485-RA, PITA_000038490-RA, PITA_000038493-RA, PITA_000038577-RA, PITA_000038595-RA, PITA_000038676-RA, PITA_000038706-RA, PITA_000038735-RA, PITA_000038829-RA, PITA_000038868-RA, PITA_000038967-RA, PITA_000038968-RA, PITA_000038988-RA, PITA_000039007-RA, PITA_000039053-RA, PITA_000039058-RA, PITA_000039277-RA, PITA_000039294-RA, PITA_000039322-RA, PITA_000039398-RA, PITA_000039402-RA, PITA_000039403-RA, PITA_000039485-RA, PITA_000039501-RA, PITA_000039502-RA, PITA_000039589-RA, PITA_000039601-RA, PITA_000039605-RA, PITA_000039700-RA, PITA_000039706-RA, PITA_000039712-RA, PITA_000039728-RA, PITA_000039769-RA, PITA_000039901-RA, PITA_000039955-RA, PITA_000039997-RA, PITA_000040020-RA, PITA_000040098-RA, PITA_000040152-RA, PITA_000040187-RA, PITA_000040227-RA, PITA_000040235-RA, PITA_000040242-RA, PITA_000040347-RA, PITA_000040361-RA, PITA_000040362-RA, PITA_000040374-RA, PITA_000040375-RA, PITA_000040417-RA, PITA_000040447-RA, PITA_000040458-RA, PITA_000040519-RA, PITA_000040612-RA, PITA_000040628-RA, PITA_000040676-RA, PITA_000040754-RA, PITA_000040786-RA, PITA_000040798-RA, PITA_000040814-RA, PITA_000040855-RA, PITA_000040874-RA, PITA_000040949-RA, PITA_000041050-RA, PITA_000041078-RA, PITA_000041261-RA, PITA_000041332-RA, PITA_000041352-RA, PITA_000041435-RA, PITA_000041495-RA, PITA_000041496-RA, PITA_000041511-RA, PITA_000041561-RA, PITA_000041623-RA, PITA_000041894-RA, PITA_000041975-RA, PITA_000041978-RA, PITA_000042034-RA, PITA_000042179-RA, PITA_000042220-RA, PITA_000042245-RA, PITA_000042328-RA, PITA_000042329-RA, PITA_000042337-RA, PITA_000042471-RA, PITA_000042541-RA, PITA_000042577-RA, PITA_000042578-RA, PITA_000042579-RA, PITA_000042597-RA, PITA_000042744-RA, PITA_000042784-RA, PITA_000042917-RA, PITA_000043034-RA, PITA_000043050-RA, PITA_000043051-RA, PITA_000043065-RA, PITA_000043122-RA, PITA_000043228-RA, PITA_000043229-RA, PITA_000043276-RA, PITA_000043285-RA, PITA_000043338-RA, PITA_000043403-RA, PITA_000043406-RA, PITA_000043438-RA, PITA_000043439-RA, PITA_000043453-RA, PITA_000043707-RA, PITA_000043718-RA, PITA_000043724-RA, PITA_000043726-RA, PITA_000043947-RA, PITA_000044196-RA, PITA_000044252-RA, PITA_000044253-RA, PITA_000044395-RA, PITA_000044512-RA, PITA_000044561-RA, PITA_000044653-RA, PITA_000044724-RA, PITA_000044782-RA, PITA_000044838-RA, PITA_000044847-RA, PITA_000044936-RA, PITA_000044982-RA, PITA_000045001-RA, PITA_000045014-RA, PITA_000045079-RA, PITA_000045390-RA, PITA_000045495-RA, PITA_000045540-RA, PITA_000045591-RA, PITA_000045594-RA, PITA_000045672-RA, PITA_000045717-RA, PITA_000045734-RA, PITA_000045872-RA, PITA_000045873-RA, PITA_000046083-RA, PITA_000046117-RA, PITA_000046162-RA, PITA_000046214-RA, PITA_000046233-RA, PITA_000046349-RA, PITA_000046407-RA, PITA_000046423-RA, PITA_000046447-RA, PITA_000046468-RA, PITA_000046538-RA, PITA_000046542-RA, PITA_000046556-RA, PITA_000046592-RA, PITA_000046625-RA, PITA_000046709-RA, PITA_000046713-RA, PITA_000046718-RA, PITA_000046750-RA, PITA_000046860-RA, PITA_000046916-RA, PITA_000047036-RA, PITA_000047067-RA, PITA_000047294-RA, PITA_000047435-RA, PITA_000047436-RA, PITA_000047442-RA, PITA_000047466-RA, PITA_000047496-RA, PITA_000047584-RA, PITA_000047621-RA, PITA_000047646-RA, PITA_000047718-RA, PITA_000047841-RA, PITA_000047846-RA, PITA_000047924-RA, PITA_000047941-RA, PITA_000047942-RA, PITA_000047944-RA, PITA_000048066-RA, PITA_000048067-RA, PITA_000048086-RA, PITA_000048159-RA, PITA_000048213-RA, PITA_000048318-RA, PITA_000048435-RA, PITA_000048512-RA, PITA_000048581-RA, PITA_000048613-RA, PITA_000048619-RA, PITA_000048628-RA, PITA_000048690-RA, PITA_000048700-RA, PITA_000048869-RA, PITA_000048905-RA, PITA_000049047-RA, PITA_000049159-RA, PITA_000049326-RA, PITA_000049383-RA, PITA_000049469-RA, PITA_000049474-RA, PITA_000049616-RA, PITA_000049750-RA, PITA_000049780-RA, PITA_000049785-RA, PITA_000049843-RA, PITA_000049844-RA, PITA_000050008-RA, PITA_000050055-RA, PITA_000050150-RA, PITA_000050151-RA, PITA_000050372-RA, PITA_000050521-RA, PITA_000050543-RA, PITA_000050601-RA, PITA_000050688-RA, PITA_000050743-RA, PITA_000050763-RA, PITA_000050799-RA, PITA_000050800-RA, PITA_000051014-RA, PITA_000051157-RA, PITA_000051270-RA, PITA_000051298-RA, PITA_000051338-RA, PITA_000051369-RA, PITA_000051406-RA, PITA_000051423-RA, PITA_000051441-RA, PITA_000051804-RA, PITA_000051806-RA, PITA_000051828-RA, PITA_000051834-RA, PITA_000051865-RA, PITA_000051869-RA, PITA_000051892-RA, PITA_000051894-RA, PITA_000051959-RA, PITA_000052104-RA, PITA_000052155-RA, PITA_000052158-RA, PITA_000052181-RA, PITA_000052194-RA, PITA_000052287-RA, PITA_000052357-RA, PITA_000052375-RA, PITA_000052535-RA, PITA_000052551-RA, PITA_000052636-RA, PITA_000052637-RA, PITA_000052766-RA, PITA_000052820-RA, PITA_000052928-RA, PITA_000052929-RA, PITA_000052999-RA, PITA_000053114-RA, PITA_000053205-RA, PITA_000053224-RA, PITA_000053256-RA, PITA_000053262-RA, PITA_000053270-RA, PITA_000053351-RA, PITA_000053433-RA, PITA_000053446-RA, PITA_000053449-RA, PITA_000053499-RA, PITA_000053569-RA, PITA_000053684-RA, PITA_000053768-RA, PITA_000053943-RA, PITA_000054027-RA, PITA_000054029-RA, PITA_000054034-RA, PITA_000054037-RA, PITA_000054228-RA, PITA_000054342-RA, PITA_000054356-RA, PITA_000054420-RA, PITA_000054453-RA, PITA_000054477-RA, PITA_000054525-RA, PITA_000054682-RA, PITA_000054694-RA, PITA_000054714-RA, PITA_000054826-RA, PITA_000054887-RA, PITA_000054891-RA, PITA_000054892-RA, PITA_000054963-RA, PITA_000054996-RA, PITA_000055063-RA, PITA_000055100-RA, PITA_000055108-RA, PITA_000055128-RA, PITA_000055309-RA, PITA_000055310-RA, PITA_000055321-RA, PITA_000055356-RA, PITA_000055429-RA, PITA_000055464-RA, PITA_000055555-RA, PITA_000055785-RA, PITA_000055813-RA, PITA_000055818-RA, PITA_000055849-RA, PITA_000055925-RA, PITA_000055978-RA, PITA_000056026-RA, PITA_000056027-RA, PITA_000056085-RA, PITA_000056110-RA, PITA_000056295-RA, PITA_000056298-RA, PITA_000056390-RA, PITA_000056400-RA, PITA_000056583-RA, PITA_000056584-RA, PITA_000056610-RA, PITA_000056763-RA, PITA_000056866-RA, PITA_000056879-RA, PITA_000056899-RA, PITA_000057043-RA, PITA_000057218-RA, PITA_000057276-RA, PITA_000057367-RA, PITA_000057413-RA, PITA_000057483-RA, PITA_000057500-RA, PITA_000057580-RA, PITA_000057642-RA, PITA_000057647-RA, PITA_000057706-RA, PITA_000057707-RA, PITA_000057708-RA, PITA_000057709-RA, PITA_000057848-RA, PITA_000057850-RA, PITA_000057860-RA, PITA_000057896-RA, PITA_000057958-RA, PITA_000058033-RA, PITA_000058150-RA, PITA_000058180-RA, PITA_000058198-RA, PITA_000058242-RA, PITA_000058298-RA, PITA_000058385-RA, PITA_000058402-RA, PITA_000058403-RA, PITA_000058443-RA, PITA_000058570-RA, PITA_000058741-RA, PITA_000058765-RA, PITA_000058771-RA, PITA_000058792-RA, PITA_000058882-RA, PITA_000059079-RA, PITA_000059080-RA, PITA_000059085-RA, PITA_000059163-RA, PITA_000059166-RA, PITA_000059228-RA, PITA_000059574-RA, PITA_000059599-RA, PITA_000059654-RA, PITA_000059700-RA, PITA_000059717-RA, PITA_000059719-RA, PITA_000059838-RA, PITA_000059870-RA, PITA_000059893-RA, PITA_000060039-RA, PITA_000060056-RA, PITA_000060057-RA, PITA_000060100-RA, PITA_000060209-RA, PITA_000060217-RA, PITA_000060228-RA, PITA_000060251-RA, PITA_000060294-RA, PITA_000060299-RA, PITA_000060338-RA, PITA_000060455-RA, PITA_000060512-RA, PITA_000060513-RA, PITA_000060589-RA, PITA_000060600-RA, PITA_000060620-RA, PITA_000060673-RA, PITA_000060688-RA, PITA_000060831-RA, PITA_000060842-RA, PITA_000060911-RA, PITA_000060930-RA, PITA_000061005-RA, PITA_000061062-RA, PITA_000061168-RA, PITA_000061169-RA, PITA_000061174-RA, PITA_000061218-RA, PITA_000061234-RA, PITA_000061249-RA, PITA_000061254-RA, PITA_000061446-RA, PITA_000061487-RA, PITA_000061507-RA, PITA_000061538-RA, PITA_000061566-RA, PITA_000061567-RA, PITA_000061568-RA, PITA_000061595-RA, PITA_000061602-RA, PITA_000061614-RA, PITA_000061684-RA, PITA_000061822-RA, PITA_000061863-RA, PITA_000061871-RA, PITA_000061883-RA, PITA_000061894-RA, PITA_000061899-RA, PITA_000062090-RA, PITA_000062146-RA, PITA_000062151-RA, PITA_000062152-RA, PITA_000062256-RA, PITA_000062314-RA, PITA_000062315-RA, PITA_000062382-RA, PITA_000062399-RA, PITA_000062422-RA, PITA_000062443-RA, PITA_000062547-RA, PITA_000062554-RA, PITA_000062572-RA, PITA_000062588-RA, PITA_000062635-RA, PITA_000062691-RA, PITA_000062719-RA, PITA_000062801-RA, PITA_000062884-RA, PITA_000063085-RA, PITA_000063151-RA, PITA_000063217-RA, PITA_000063325-RA, PITA_000063326-RA, PITA_000063340-RA, PITA_000063449-RA, PITA_000063463-RA, PITA_000063505-RA, PITA_000063552-RA, PITA_000063592-RA, PITA_000063593-RA, PITA_000063608-RA, PITA_000063609-RA, PITA_000063673-RA, PITA_000063702-RA, PITA_000063772-RA, PITA_000063779-RA, PITA_000063794-RA, PITA_000063797-RA, PITA_000063863-RA, PITA_000063923-RA, PITA_000063970-RA, PITA_000064020-RA, PITA_000064037-RA, PITA_000064046-RA, PITA_000064099-RA, PITA_000064195-RA, PITA_000064210-RA, PITA_000064284-RA, PITA_000064346-RA, PITA_000064394-RA, PITA_000064454-RA, PITA_000064570-RA, PITA_000064663-RA, PITA_000064753-RA, PITA_000064812-RA, PITA_000064865-RA, PITA_000064895-RA, PITA_000064929-RA, PITA_000064959-RA, PITA_000065194-RA, PITA_000065245-RA, PITA_000065293-RA, PITA_000065339-RA, PITA_000065389-RA, PITA_000065409-RA, PITA_000065422-RA, PITA_000065461-RA, PITA_000065580-RA, PITA_000065617-RA, PITA_000065619-RA, PITA_000065630-RA, PITA_000065675-RA, PITA_000065693-RA, PITA_000065698-RA, PITA_000065709-RA, PITA_000065844-RA, PITA_000065903-RA, PITA_000065922-RA, PITA_000065925-RA, PITA_000065941-RA, PITA_000066014-RA, PITA_000066016-RA, PITA_000066036-RA, PITA_000066261-RA, PITA_000066344-RA, PITA_000066400-RA, PITA_000066461-RA, PITA_000066485-RA, PITA_000066593-RA, PITA_000066595-RA, PITA_000066698-RA, PITA_000066723-RA, PITA_000066812-RA, PITA_000066870-RA, PITA_000066967-RA, PITA_000067036-RA, PITA_000067151-RA, PITA_000067230-RA, PITA_000067292-RA, PITA_000067315-RA, PITA_000067339-RA, PITA_000067416-RA, PITA_000067479-RA, PITA_000067480-RA, PITA_000067482-RA, PITA_000067547-RA, PITA_000067565-RA, PITA_000067647-RA, PITA_000067705-RA, PITA_000067714-RA, PITA_000067715-RA, PITA_000067719-RA, PITA_000067728-RA, PITA_000067825-RA, PITA_000067904-RA, PITA_000067957-RA, PITA_000068020-RA, PITA_000068038-RA, PITA_000068204-RA, PITA_000068281-RA, PITA_000068288-RA, PITA_000068326-RA, PITA_000068335-RA, PITA_000068376-RA, PITA_000068406-RA, PITA_000068589-RA, PITA_000068593-RA, PITA_000068630-RA, PITA_000068640-RA, PITA_000068690-RA, PITA_000068747-RA, PITA_000068766-RA, PITA_000068812-RA, PITA_000068819-RA, PITA_000068894-RA, PITA_000068920-RA, PITA_000068948-RA, PITA_000069003-RA, PITA_000069009-RA, PITA_000069013-RA, PITA_000069098-RA, PITA_000069109-RA, PITA_000069118-RA, PITA_000069210-RA, PITA_000069390-RA, PITA_000069481-RA, PITA_000069486-RA, PITA_000069529-RA, PITA_000069593-RA, PITA_000069612-RA, PITA_000069899-RA, PITA_000070006-RA, PITA_000070058-RA, PITA_000070091-RA, PITA_000070094-RA, PITA_000070150-RA, PITA_000070258-RA, PITA_000070288-RA, PITA_000070300-RA, PITA_000070338-RA, PITA_000070363-RA, PITA_000070364-RA, PITA_000070448-RA, PITA_000070498-RA, PITA_000070588-RA, PITA_000070604-RA, PITA_000070804-RA, PITA_000070980-RA, PITA_000071027-RA, PITA_000071102-RA, PITA_000071142-RA, PITA_000071143-RA, PITA_000071150-RA, PITA_000071255-RA, PITA_000071321-RA, PITA_000071329-RA, PITA_000071365-RA, PITA_000071411-RA, PITA_000071677-RA, PITA_000071719-RA, PITA_000071730-RA, PITA_000071802-RA, PITA_000071810-RA, PITA_000071811-RA